A KEGG organism pathway
Organism: Mycobacteroides abscessus subsp. massiliense CCUG 48898 = JCM 15300 (Prokaryotes > Bacteria > Actinomycetota > Mycobacteroides)
The steps and any description are KEGG's general ones. This genome's genes are matched to them by orthology.

Reactions
* UDP-N-acetyl-alpha-D-glucosamine => UDP-N-acetyl-3-(1-carboxyvinyl)-D-glucosamine. Phosphoenolpyruvate + UDP-N-acetyl-alpha-D-glucosamine <=> UDP-N-acetyl-3-(1-carboxyvinyl)-D-glucosamine + Orthophosphate (R00660, EC 2.5.1.7). Catalysed by UDP-N-acetylglucosamine 1-carboxyvinyltransferase: MMASJCM_1476.
* UDP-N-acetyl-3-(1-carboxyvinyl)-D-glucosamine => UDP-N-acetylmuramate. UDP-N-acetylmuramate + NAD+ <=> UDP-N-acetyl-3-(1-carboxyvinyl)-D-glucosamine + NADH + H+ (R03191, EC 1.3.1.98). Catalysed by UDP-N-acetylmuramate dehydrogenase: MMASJCM_4150.
* UDP-N-acetylmuramate => UDP-N-acetylmuramoyl-L-alanine. ATP + UDP-N-acetylmuramate + L-Alanine <=> ADP + Orthophosphate + UDP-N-acetylmuramoyl-L-alanine (R03193, EC 6.3.2.8). Catalysed by UDP-N-acetylmuramate--alanine ligase: MMASJCM_2021.
* UDP-N-acetylmuramoyl-L-alanine => UDP-N-acetylmuramoyl-L-alanyl-D-glutamate. ATP + UDP-N-acetylmuramoyl-L-alanine + D-Glutamate <=> ADP + Orthophosphate + UDP-N-acetylmuramoyl-L-alanyl-D-glutamate (R02783, EC 6.3.2.9). Catalysed by UDP-N-acetylmuramoylalanine--D-glutamate ligase: MMASJCM_2018.
* UDP-N-acetylmuramoyl-L-alanyl-gamma-D-glutamyl-L-lysine + D-Alanyl-D-alanine => UDPMurNAc(oyl-L-Ala-D-gamma-Glu-L-Lys-D-Ala-D-Ala). ATP + UDP-N-acetylmuramoyl-L-alanyl-gamma-D-glutamyl-L-lysine + D-Alanyl-D-alanine <=> ADP + Orthophosphate + UDPMurNAc(oyl-L-Ala-D-gamma-Glu-L-Lys-D-Ala-D-Ala) (R04573, EC 6.3.2.10). Catalysed by UDP-N-acetylmuramoyl-tripeptide--D-alanyl-D-alanine ligase: MMASJCM_2016.
* UDPMurNAc(oyl-L-Ala-D-gamma-Glu-L-Lys-D-Ala-D-Ala) + di-trans,poly-cis-Undecaprenyl phosphate => MurAc(oyl-L-Ala-D-gamma-Glu-L-Lys-D-Ala-D-Ala)-diphospho-undecaprenol. UDPMurNAc(oyl-L-Ala-D-gamma-Glu-L-Lys-D-Ala-D-Ala) + di-trans,poly-cis-Undecaprenyl phosphate <=> UMP + MurAc(oyl-L-Ala-D-gamma-Glu-L-Lys-D-Ala-D-Ala)-diphospho-undecaprenol (R05629, EC 2.7.8.13). Catalysed by phospho-N-acetylmuramoyl-pentapeptide-transferase: MMASJCM_2017.
* MurAc(oyl-L-Ala-D-gamma-Glu-L-Lys-D-Ala-D-Ala)-diphospho-undecaprenol => Undecaprenyl-diphospho-N-acetylmuramoyl-(N-acetylglucosamine)-L-alanyl-gamma-D-glutamyl-L-lysyl-D-alanyl-D-alanine. MurAc(oyl-L-Ala-D-gamma-Glu-L-Lys-D-Ala-D-Ala)-diphospho-undecaprenol + UDP-N-acetyl-alpha-D-glucosamine <=> Undecaprenyl-diphospho-N-acetylmuramoyl-(N-acetylglucosamine)-L-alanyl-gamma-D-glutamyl-L-lysyl-D-alanyl-D-alanine + UDP (R05662, EC 2.4.1.227). Catalysed by UDP-N-acetylglucosamine--N-acetylmuramyl-(pentapeptide) pyrophosphoryl-undecaprenol N-acetylglucosamine transferase: MMASJCM_2020.
* Undecaprenyl-diphospho-N-acetylmuramoyl-(N-acetylglucosamine)-L-alanyl-gamma-D-glutamyl-L-lysyl-D-alanyl-D-alanine => Undecaprenyl-diphospho-N-acetylmuramoyl-(N-acetylglucosamine)-L-alanyl-D-isoglutaminyl-L-lysyl-D-alanyl-D-alanine. ATP + Undecaprenyl-diphospho-N-acetylmuramoyl-(N-acetylglucosamine)-L-alanyl-gamma-D-glutamyl-L-lysyl-D-alanyl-D-alanine + Ammonia <=> ADP + Orthophosphate + Undecaprenyl-diphospho-N-acetylmuramoyl-(N-acetylglucosamine)-L-alanyl-D-isoglutaminyl-L-lysyl-D-alanyl-D-alanine (R05030, EC 6.3.5.13). Catalysed by lipid II isoglutaminyl synthase (glutamine-hydrolysing): MMASJCM_0315; lipid II isoglutaminyl synthase (glutamine-hydrolysing): MMASJCM_0316.
* UDP-N-acetylmuramoyl-L-alanyl-D-glutamate => UDP-N-acetylmuramoyl-L-alanyl-gamma-D-glutamyl-meso-2,6-diaminopimelate. ATP + UDP-N-acetylmuramoyl-L-alanyl-D-glutamate + meso-2,6-Diaminoheptanedioate <=> ADP + Orthophosphate + UDP-N-acetylmuramoyl-L-alanyl-gamma-D-glutamyl-meso-2,6-diaminopimelate (R02788, EC 6.3.2.13). Catalysed by UDP-N-acetylmuramoyl-L-alanyl-D-glutamate--2,6-diaminopimelate ligase: MMASJCM_2015.
* UDP-N-acetylmuramoyl-L-alanyl-gamma-D-glutamyl-meso-2,6-diaminopimelate + D-Alanyl-D-alanine => UDP-N-acetylmuramoyl-L-alanyl-D-glutamyl-6-carboxy-L-lysyl-D-alanyl-D-alanine. ATP + UDP-N-acetylmuramoyl-L-alanyl-gamma-D-glutamyl-meso-2,6-diaminopimelate + D-Alanyl-D-alanine <=> ADP + Orthophosphate + UDP-N-acetylmuramoyl-L-alanyl-D-glutamyl-6-carboxy-L-lysyl-D-alanyl-D-alanine (R04617, EC 6.3.2.10). Catalysed by UDP-N-acetylmuramoyl-tripeptide--D-alanyl-D-alanine ligase: MMASJCM_2016.
* UDP-N-acetylmuramoyl-L-alanyl-D-glutamyl-6-carboxy-L-lysyl-D-alanyl-D-alanine + di-trans,poly-cis-Undecaprenyl phosphate => Undecaprenyl-diphospho-N-acetylmuramoyl-L-alanyl-D-glutamyl-meso-2,6-diaminopimeloyl-D-alanyl-D-alanine. UDP-N-acetylmuramoyl-L-alanyl-D-glutamyl-6-carboxy-L-lysyl-D-alanyl-D-alanine + di-trans,poly-cis-Undecaprenyl phosphate <=> UMP + Undecaprenyl-diphospho-N-acetylmuramoyl-L-alanyl-D-glutamyl-meso-2,6-diaminopimeloyl-D-alanyl-D-alanine (R05630, EC 2.7.8.13). Catalysed by phospho-N-acetylmuramoyl-pentapeptide-transferase: MMASJCM_2017.
* Undecaprenyl-diphospho-N-acetylmuramoyl-L-alanyl-D-glutamyl-meso-2,6-diaminopimeloyl-D-alanyl-D-alanine => Undecaprenyl-diphospho-N-acetylmuramoyl-(N-acetylglucosamine)-L-alanyl-D-glutamyl-meso-2,6-diaminopimeloyl-D-alanyl-D-alanine. Undecaprenyl-diphospho-N-acetylmuramoyl-L-alanyl-D-glutamyl-meso-2,6-diaminopimeloyl-D-alanyl-D-alanine + UDP-N-acetyl-alpha-D-glucosamine <=> Undecaprenyl-diphospho-N-acetylmuramoyl-(N-acetylglucosamine)-L-alanyl-D-glutamyl-meso-2,6-diaminopimeloyl-D-alanyl-D-alanine + UDP (R05032, EC 2.4.1.227). Catalysed by UDP-N-acetylglucosamine--N-acetylmuramyl-(pentapeptide) pyrophosphoryl-undecaprenol N-acetylglucosamine transferase: MMASJCM_2020.
* UDP-N-acetyl-3-(1-carboxyvinyl)-D-glucosamine => UDP-N-acetylmuramate. UDP-N-acetylmuramate + NADP+ <=> UDP-N-acetyl-3-(1-carboxyvinyl)-D-glucosamine + NADPH + H+ (R03192, EC 1.3.1.98). Catalysed by UDP-N-acetylmuramate dehydrogenase: MMASJCM_4150.
* D-Alanine <=> D-Alanyl-D-alanine. ATP + 2 D-Alanine <=> ADP + Orthophosphate + D-Alanyl-D-alanine (R01150, EC 6.3.2.4). Catalysed by D-alanine-D-alanine ligase: MMASJCM_3293.
* di-trans,poly-cis-Undecaprenyl diphosphate => di-trans,poly-cis-Undecaprenyl phosphate. di-trans,poly-cis-Undecaprenyl diphosphate + H2O <=> di-trans,poly-cis-Undecaprenyl phosphate + Orthophosphate (R05627, EC 3.6.1.27). Catalysed by undecaprenyl-diphosphatase: MMASJCM_2057, MMASJCM_2394.

Other genes on the map
* MMASJCM_0037: cell division protein FtsW [K03588; EC 2.4.99.28]
* MMASJCM_2019: cell division protein [K03588; EC 2.4.99.28]
* MMASJCM_2014: cell division protein [K03587; EC 3.4.16.4]
* MMASJCM_0036: cell division protein FtsI [K05364]
* MMASJCM_3239: D-alanyl-D-alanine carboxypeptidase [K07258; EC 3.4.16.4]
* MMASJCM_3682: D-alanyl-D-alanine carboxypeptidase [K07258; EC 3.4.16.4]
* MMASJCM_0506: D-alanyl-D-alanine carboxypeptidase [K07259; EC 3.4.16.4, 3.4.21.-]
* MMASJCM_2033: peptidase M15B and M15C, D,D-carboxypeptidase [K07260; EC 3.4.17.14]

The pathway described above: Peptidoglycan biosynthesis - Mycobacteroides abscessus subsp. massiliense CCUG 48898 = JCM 15300
KEGG pathway mabl00550
Class: Metabolism > Glycan biosynthesis and metabolism
